Gut microbiome atlas model msp_1228: Terpenoid backbone biosynthesis
Organism: unclassified Clostridiales 1 (metagenomic species pangenome msp_1228)
16 reactions.
The model file names no subsystems; reactions are grouped by the subsystem or pathway that their identifiers have in BiGG, VMH, KEGG or MetaCyc, so a group may be only a fragment of its pathway.

reaction | equation | compartment | EC | gene rule | PMID
(R)-Mevalonate:NAD+ oxidoreductase (CoA-acetylating) | 2 NAD + CoA + Mevalonic acid ⇌ 2 NADH + 2 H+ + HMG-CoA | cytosol | 1.1.1.88 | - | -
ATP:(R)-5-phosphomevalonate phosphotransferase | ATP + 5-phosphomevalonate ⇌ ADP + 5-diphosphomevalonate | cytosol | 2.7.4.2 | - | -
ATP:(R)-5-diphosphomevalonate carboxy-lyase (dehydrating) | ATP + 5-diphosphomevalonate → ADP + Phosphate + CO2 + Isopentenyldiphosphate | cytosol | 4.1.1.33 | - | -
Isopentenyl-diphosphate delta3-delta2-isomerase | Isopentenyldiphosphate ⇌ DMAPP | cytosol | 5.3.3.2 | - | -
Dimethylallyl-diphosphate:isopentenyl-diphosphate | Isopentenyldiphosphate + DMAPP → PPi + Geranyldiphosphate | cytosol | 2.5.1.1, 2.5.1.10, 2.5.1.29 | - | -
Geranyl-diphosphate:isopentenyl-diphosphate geranyltrans-transferase | Isopentenyldiphosphate + Geranyldiphosphate → PPi + Farnesyldiphosphate | cytosol | 2.5.1.1, 2.5.1.10, 2.5.1.29 | - | -
trans,trans-Farnesyl-diphosphate:isopentenyl-diphosphate | Isopentenyldiphosphate + Farnesyldiphosphate → PPi + Geranylgeranyl diphosphate | cytosol | 2.5.1.29 | - | -
Hexaprenyl-pyrophosphate-synthase | 3 Isopentenyldiphosphate + Farnesyldiphosphate → 3 PPi + all-trans-Hexaprenyl diphosphate | cytosol | 2.5.1.83 | - | -
di-trans,poly-cis-Decaprenyl-diphosphate:isopentenyl-diphosphate | 7 Isopentenyldiphosphate + trans,trans,cis-Geranylgeranyl diphosphate → 7 PPi + Bactoprenyl diphosphate | cytosol | 2.5.1.31 | - | -
CTP: 2-C-Methyl-D-erythritol 4-phosphate cytidylyltransferase | CTP + 2-C-methyl-D-erythritol4-phosphate ⇌ PPi + 4--cytidine5-diphospho-2-C-methyl-D-erythritol | cytosol | 2.7.7.60 | - | -
ATP: 4-(Cytidine 5'-diphospho)-2-C-methyl-D-erythritol | ATP + 4--cytidine5-diphospho-2-C-methyl-D-erythritol ⇌ ADP + 2-phospho-4--cytidine5-diphospho-2-C-methyl-D-erythritol | cytosol | 2.7.1.148 | - | -
2-Phospho-4-(cytidine 5'-diphospho)-2-C-methyl-D-erythritol | CMP + 2-C-methyl-D-erythritol2-4-cyclodiphosphate → 2-phospho-4--cytidine5-diphospho-2-C-methyl-D-erythritol | cytosol | 4.6.1.12 | - | -
1-Deoxy-D-xylulose-5-phosphate isomeroreductase | NADP + 2-C-methyl-D-erythritol4-phosphate ⇌ NADPH + H+ + 1-deoxy-D-xylulose5-phosphate | cytosol | 1.1.1.267 | - | -
(E)-4-hydroxy-3-methylbut-2-en-1-yl-diphosphate:oxidized ferredoxinoxidoreductase (hydrating) | 2-C-methyl-D-erythritol2-4-cyclodiphosphate + 2 Reducedferredoxin ⇌ H2O + 1-Hydroxy-2-methyl-2-butenyl 4-diphosphate + 2 Oxidizedferredoxin | cytosol | 1.17.7.1 | - | -
isopentenyl-diphosphate:NAD(P)+ oxidoreductase | NADPH + H+ + 1-Hydroxy-2-methyl-2-butenyl 4-diphosphate → H2O + NADP + Isopentenyldiphosphate | cytosol | 1.17.1.2 | - | -
1-hydroxy-2-methyl-2-(E)-butenyl 4-diphosphate reductase (dmpp) | NADH + H+ + 1-Hydroxy-2-methyl-2-butenyl 4-diphosphate → H2O + NAD + DMAPP | cytosol | 1.17.1.2 | - | -